# Pentose phosphate pathway - Kaistia sp. 32K
KEGG pathway kai00030
Organism: Kaistia sp. 32K (Prokaryotes > Bacteria > Alphaproteobacteria > Kaistia)
The steps and any description are KEGG's general ones. This genome's genes are matched to them by orthology.
Class: Metabolism > Carbohydrate metabolism

## Pentose phosphate pathway (Pentose phosphate cycle) (module M00004, complete in this genome)
(1) beta-D-Glucose 6-phosphate => D-Glucono-1,5-lactone 6-phosphate. beta-D-Glucose 6-phosphate + NADP+ <=> D-Glucono-1,5-lactone 6-phosphate + NADPH + H+ (R02736, EC 1.1.1.363, 1.1.1.49). Catalysed by glucose-6-phosphate 1-dehydrogenase: zwf (K32_04310). Alternatively: beta-D-Glucose 6-phosphate + NAD+ <=> D-Glucono-1,5-lactone 6-phosphate + NADH + H+ (R10907, EC 1.1.1.363). Catalysed by glucose-6-phosphate 1-dehydrogenase: zwf.
(2) D-Glucono-1,5-lactone 6-phosphate => 6-Phospho-D-gluconate. D-Glucono-1,5-lactone 6-phosphate + H2O <=> 6-Phospho-D-gluconate (R02035, EC 3.1.1.31). Catalysed by 6-phosphogluconolactonase: K32_00800, K32_01590.
(3) 6-Phospho-D-gluconate => D-Ribulose 5-phosphate. 6-Phospho-D-gluconate + NADP+ <=> D-Ribulose 5-phosphate + CO2 + NADPH + H+ (R01528, EC 1.1.1.44). Catalysed by 6-phosphogluconate dehydrogenase: gnd1 (K32_46610). Alternatively: 6-Phospho-D-gluconate + NAD+ <=> D-Ribulose 5-phosphate + CO2 + NADH + H+ (R10221, EC 1.1.1.343). Catalysed by 6-phosphogluconate dehydrogenase: gnd1.
(4) D-Ribulose 5-phosphate <=> D-Xylulose 5-phosphate (R01529, EC 5.1.3.1). Catalysed by ribulose-phosphate 3-epimerase: K32_20330, K32_29120.
(5) From the product of step 3: D-Ribulose 5-phosphate <=> D-Ribose 5-phosphate. D-Ribose 5-phosphate <=> D-Ribulose 5-phosphate (R01056, EC 5.3.1.6). Catalysed by ribose 5-phosphate isomerase A: rpiA (K32_26740).
(6) D-Ribose 5-phosphate + D-Xylulose 5-phosphate <=> Sedoheptulose 7-phosphate + D-Glyceraldehyde 3-phosphate. Sedoheptulose 7-phosphate + D-Glyceraldehyde 3-phosphate <=> D-Ribose 5-phosphate + D-Xylulose 5-phosphate (R01641, EC 2.2.1.1). Catalysed by transketolase: K32_35680, K32_47390, tklB (K32_47400).
(7) Sedoheptulose 7-phosphate + D-Glyceraldehyde 3-phosphate <=> D-Erythrose 4-phosphate + D-Fructose 6-phosphate (R08575, EC 2.2.1.2). Catalysed by transaldolase: tal_1 (K32_02910), tal_2 (K32_04690).
(8) D-Erythrose 4-phosphate + D-Xylulose 5-phosphate <=> D-Fructose 6-phosphate + D-Glyceraldehyde 3-phosphate. D-Fructose 6-phosphate + D-Glyceraldehyde 3-phosphate <=> D-Erythrose 4-phosphate + D-Xylulose 5-phosphate (R01067, EC 2.2.1.1). Catalysed by transketolase: K32_35680, K32_47390, tklB.
(9) D-Fructose 6-phosphate <=> alpha-D-Glucose 6-phosphate. alpha-D-Glucose 6-phosphate <=> D-Fructose 6-phosphate (R13199, EC 5.3.1.9). Catalysed by glucose-6-phosphate isomerase: pgi (K32_17200); glucose-6-phosphate isomerase, archaeal: pgiA (K32_41400).
(10) alpha-D-Glucose 6-phosphate <=> beta-D-Glucose 6-phosphate (R02739, EC 5.3.1.9). Catalysed by glucose-6-phosphate isomerase: pgi; glucose-6-phosphate isomerase, archaeal: pgiA.

## Entner-Doudoroff pathway, glucose-6P => glyceraldehyde-3P + pyruvate (module M00008, complete in this genome)
(1) beta-D-Glucose 6-phosphate => D-Glucono-1,5-lactone 6-phosphate. Reaction R02736 (zwf), as in step 1 of module M00004.
(2) D-Glucono-1,5-lactone 6-phosphate => 6-Phospho-D-gluconate. Reaction R02035 (K32_00800, K32_01590), as in step 2 of module M00004.
(3) 6-Phospho-D-gluconate => 2-Dehydro-3-deoxy-6-phospho-D-gluconate. 6-Phospho-D-gluconate <=> 2-Dehydro-3-deoxy-6-phospho-D-gluconate + H2O (R02036, EC 4.2.1.12). Catalysed by phosphogluconate dehydratase: K32_04320.
(4) 2-Dehydro-3-deoxy-6-phospho-D-gluconate <=> D-Glyceraldehyde 3-phosphate + Pyruvate (R05605, EC 4.1.2.14). Catalysed by 2-dehydro-3-deoxyphosphogluconate aldolase / (4S)-4-hydroxy-2-oxoglutarate aldolase: eda (K32_06140), kdgA (K32_36980), eda1 (K32_41390).

## Further reactions
  D-Fructose 1,6-bisphosphate <=> D-Glyceraldehyde 3-phosphate. D-Fructose 1,6-bisphosphate <=> Glycerone phosphate + D-Glyceraldehyde 3-phosphate (R01068, EC 4.1.2.13). Catalysed by fructose-bisphosphate aldolase, class I: K32_35710.
  D-Ribose 5-phosphate <=> 5-Phospho-alpha-D-ribose 1-diphosphate. ATP + D-Ribose 5-phosphate <=> AMP + 5-Phospho-alpha-D-ribose 1-diphosphate (R01049, EC 2.7.6.1). Catalysed by ribose-phosphate pyrophosphokinase: prsA (K32_32720).
  2-Dehydro-3-deoxy-D-gluconate => 2-Dehydro-3-deoxy-6-phospho-D-gluconate. ATP + 2-Dehydro-3-deoxy-D-gluconate <=> ADP + 2-Dehydro-3-deoxy-6-phospho-D-gluconate (R01541, EC 2.7.1.45). Catalysed by 2-dehydro-3-deoxygluconokinase: K32_33200.
  D-Fructose 1,6-bisphosphate => D-Fructose 6-phosphate. D-Fructose 1,6-bisphosphate + H2O <=> D-Fructose 6-phosphate + Orthophosphate (R00762, EC 3.1.3.11). Catalysed by fructose-1,6-bisphosphatase II / sedoheptulose-1,7-bisphosphatase: K32_22060.
  alpha-D-Glucose 6-phosphate <=> beta-D-Fructose 6-phosphate (R02740, EC 5.3.1.9). Catalysed by glucose-6-phosphate isomerase: pgi; glucose-6-phosphate isomerase, archaeal: pgiA.
  D-Gluconic acid => 6-Phospho-D-gluconate. ATP + D-Gluconic acid <=> ADP + 6-Phospho-D-gluconate (R01737, EC 2.7.1.12). Catalysed by gluconokinase: K32_34060.
  D-Glycerate => 2-Phospho-D-glycerate. D-Glycerate + ATP <=> 2-Phospho-D-glycerate + ADP (R08572, EC 2.7.1.165). Catalysed by glycerate 2-kinase: K32_02730, K32_38390.
  D-Glucono-1,5-lactone => D-Gluconic acid. D-Glucono-1,5-lactone + H2O <=> D-Gluconic acid (R01519, EC 3.1.1.17). Catalysed by gluconolactonase: K32_12690.
  D-Ribose <=> D-Ribose 5-phosphate. ATP + D-Ribose <=> ADP + D-Ribose 5-phosphate (R01051, EC 2.7.1.15). Catalysed by ribokinase: rbsK_1 (K32_01880), rbsK_2 (K32_09240), rbsK_3 (K32_39990), rbsK_4 (K32_40900).
  alpha-D-Ribose 1-phosphate <=> D-Ribose 5-phosphate (R01057, EC 5.4.2.2, 5.4.2.7). Catalysed by phosphoglucomutase: celB_1 (K32_25080); phosphopentomutase: deoB (K32_47600); phosphomannomutase / phosphoglucomutase: K32_47810.
  beta-D-Glucose <=> D-Glucono-1,5-lactone. beta-D-Glucose + NAD+ <=> D-Glucono-1,5-lactone + NADH + H+ (R01520, EC 1.1.1.47). Catalysed by glucose 1-dehydrogenase: K32_07000, gdh (K32_39250).
  beta-D-Glucose <=> D-Glucono-1,5-lactone. beta-D-Glucose + NADP+ <=> D-Glucono-1,5-lactone + NADPH + H+ (R01521, EC 1.1.1.47). Catalysed by glucose 1-dehydrogenase: K32_07000, gdh.
  2-Deoxy-D-ribose 1-phosphate <=> 2-Deoxy-D-ribose 5-phosphate (R02749, EC 5.4.2.7). Catalysed by phosphopentomutase: deoB.
  2-Deoxy-D-ribose 5-phosphate <=> D-Glyceraldehyde 3-phosphate. 2-Deoxy-D-ribose 5-phosphate <=> D-Glyceraldehyde 3-phosphate + Acetaldehyde (R01066, EC 4.1.2.4). Catalysed by deoxyribose-phosphate aldolase: deoC_1 (K32_41450), deoC_2 (K32_49820).
  Deoxyribose <=> 2-Deoxy-D-ribose 5-phosphate. 2-Deoxy-D-ribose 5-phosphate + ADP <=> Deoxyribose + ATP (R02750, EC 2.7.1.15). Catalysed by ribokinase: rbsK_1, rbsK_2, rbsK_3, rbsK_4.
  D-Glucose => D-Glucono-1,5-lactone. D-Glucose + Ubiquinone <=> D-Glucono-1,5-lactone + Ubiquinol (R06620, EC 1.1.5.2). Catalysed by quinoprotein glucose dehydrogenase: K32_14220.
  D-Ribose 1,5-bisphosphate => 5-Phospho-alpha-D-ribose 1-diphosphate. D-Ribose 1,5-bisphosphate + ATP <=> 5-Phospho-alpha-D-ribose 1-diphosphate + ADP (R06836, EC 2.7.4.23). Catalysed by ribose 1,5-bisphosphokinase: phnN (K32_05210).

## Modules complete in this genome
  Pentose phosphate pathway (Pentose phosphate cycle) (M00004)
  PRPP biosynthesis, ribose-5P => PRPP (M00005)
  Pentose phosphate pathway, oxidative phase, glucose-6P => ribulose-5P (M00006)
  Pentose phosphate pathway, non-oxidative phase, fructose-6P => ribose-5P (M00007)
  Entner-Doudoroff pathway, glucose-6P => glyceraldehyde-3P + pyruvate (M00008)
